Coenzyme A biosynthesis in Pseudooceanicola albus

Class: Cofactor biosynthesis. Proteins placed by automatic annotation (unreviewed entries).

Sub-pathway: CoA from (R)-pantothenate
Step 1 of 5: pantothenate kinase (EC 2.7.1.33). Genes: coaX (GR170_04365, A0A6L7G0Z5)
  (R)-pantothenate + ATP = (R)-4'-phosphopantothenate + ADP + H(+) [RHEA:16373]
Step 3 of 5: phosphopantothenoylcysteine decarboxylase (EC 4.1.1.36); phosphopantothenate--cysteine ligase (CTP) (EC 6.3.2.5). Genes: coaBC (GR170_09635, A0A6L7G3S0)
  N-[(R)-4-phosphopantothenoyl]-L-cysteine + H(+) = (R)-4'-phosphopantetheine + CO2 [RHEA:16793]
  (R)-4'-phosphopantothenate + L-cysteine + CTP = N-[(R)-4-phosphopantothenoyl]-L-cysteine + CMP + diphosphate + H(+) [RHEA:19397]
Step 4 of 5: pantetheine-phosphate adenylyltransferase (EC 2.7.7.3). Genes: coaD (GR170_22740, A0A6L7GAN9)
  (R)-4'-phosphopantetheine + ATP + H(+) = 3'-dephospho-CoA + diphosphate [RHEA:19801]
Step 5 of 5: dephospho-CoA kinase (EC 2.7.1.24). Genes: coaE (GR170_02790, A0A6L7FYK0)
  3'-dephospho-CoA + ATP = ADP + CoA + H(+) [RHEA:18245]
